MapMan bin: Solute transport > primary active transport > P-type ATPase superfamily > P2 family > P2A-type calcium cation-transporting ATPase (ECA)
Species: Vanilla planifolia
Database: MapMan bin assignment (PLAZA 5.0)
Identifier: 24.1.2.2.1
Parent bin: Solute transport > primary active transport > P-type ATPase superfamily > P2 family

Genes assigned to this bin (6):
- HPP92_001827
- HPP92_015534
- HPP92_015566
- HPP92_020533
- HPP92_027953
- HPP92_027954
